MapMan bin: Protein homeostasis > ubiquitin-proteasome system > ubiquitin-fold protein conjugation > RUB/NEDD8 conjugation (neddylation) > RUB ligase E3 activities
Species: Chenopodium quinoa
Database: MapMan bin assignment (PLAZA 5.0)
Identifier: 19.2.2.3.4
Parent bin: Protein homeostasis > ubiquitin-proteasome system > ubiquitin-fold protein conjugation > RUB/NEDD8 conjugation (neddylation)
Child terms with annotated genes: Protein homeostasis > ubiquitin-proteasome system > ubiquitin-fold protein conjugation > RUB/NEDD8 conjugation (neddylation) > RUB ligase E3 activities > RUB ligase E3 protein (RBX1) (4)

Protein homeostasis > ubiquitin-proteasome system > ubiquitin-fold protein conjugation > RUB/NEDD8 conjugation (neddylation) > RUB ligase E3 activities > RUB ligase E3 protein (RBX1) (4):
- LOC110684393 (RING-box protein 1a)
- LOC110688077 (RING-box protein 1a)
- LOC110682960 (RING-box protein 1a-like)
- AUR62030733
